L-leucine biosynthesis in Micrococcus flavus

Class: Amino-acid biosynthesis. Proteins placed by automatic annotation (unreviewed entries).

Sub-pathway: L-leucine from 3-methyl-2-oxobutanoate
Step 1 of 4: 2-isopropylmalate synthase (EC 2.3.3.13). Genes: leuA (BJ976_000969, A0A4Y8WU18)
  3-methyl-2-oxobutanoate + acetyl-CoA + H2O = (2S)-2-isopropylmalate + CoA + H(+) [RHEA:21524]
Step 2 of 4: 3-isopropylmalate dehydratase (EC 4.2.1.33). Genes: leuC (BJ976_001329, A0A4Y8X4E6), leuD (BJ976_001328, A0A4Y8X4I2)
  (2R,3S)-3-isopropylmalate = (2S)-2-isopropylmalate [RHEA:32287]
Step 4 of 4: branched-chain-amino-acid transaminase (EC 2.6.1.42). Genes: BJ976_001340 (A0A7W7L3T8)
  L-isoleucine + 2-oxoglutarate = (S)-3-methyl-2-oxopentanoate + L-glutamate [RHEA:24801]
  L-valine + 2-oxoglutarate = 3-methyl-2-oxobutanoate + L-glutamate [RHEA:24813]
  L-leucine + 2-oxoglutarate = 4-methyl-2-oxopentanoate + L-glutamate [RHEA:18321]
